UDP-N-acetyl-alpha-D-glucosamine biosynthesis in Devosia soli

Class: Nucleotide-sugar biosynthesis. Proteins placed by automatic annotation (unreviewed entries).

Sub-pathway: UDP-N-acetyl-alpha-D-glucosamine from N-acetyl-alpha-D-glucosamine 1-phosphate
Step 1 of 1: UDP-N-acetylglucosamine diphosphorylase (EC 2.7.7.23); glucosamine-1-phosphate N-acetyltransferase (EC 2.3.1.157). Genes: glmU (GGR20_000047, A0A7W6NAA0)
  N-acetyl-alpha-D-glucosamine 1-phosphate + UTP + H(+) = UDP-N-acetyl-alpha-D-glucosamine + diphosphate [RHEA:13509]
  alpha-D-glucosamine 1-phosphate + acetyl-CoA = N-acetyl-alpha-D-glucosamine 1-phosphate + CoA + H(+) [RHEA:13725]
